A KEGG organism pathway
Organism: Ornithinimicrobium faecis (Prokaryotes > Bacteria > Actinomycetota > Ornithinimicrobium)
Genes are placed on KEGG's reference pathway by orthology. The organism may not use every step.

[Genes]
  NF556_03670: ArsA family ATPase [K01551; EC 7.3.2.7, 7.3.-.-]
  ffs (NF556_02370): signal recognition particle 4.5S RNA [K01983]
  secA (NF556_13885): (GenBank) preprotein translocase subunit SecA [K03070; EC 7.4.2.8]
  secE (NF556_04355): preprotein translocase subunit SecE [K03073]
  secF (NF556_10360): preprotein translocase subunit SecF [K03074]
  secG (NF556_11495): preprotein translocase subunit SecG [K03075]
  secY (NF556_04545): preprotein translocase subunit SecY [K03076]
  lepB (NF556_13300): (GenBank) signal peptidase I [K03100; EC 3.4.21.89]
  lspA (NF556_07795): (GenBank) signal peptidase II [K03101; EC 3.4.23.36]
  ffh (NF556_13355): (GenBank) signal recognition particle protein [K03106; EC 3.6.5.4]
  ftsY (NF556_13365): fused signal recognition particle receptor [K03110]
  tatC (NF556_11045): sec-independent protein translocase protein TatC [K03118]
  yajC (NF556_10350): preprotein translocase subunit YajC [K03210]
  NF556_03520: YidC/Oxa1 family membrane protein insertase [K03217]

Name of this pathway: Protein export - Ornithinimicrobium faecis
KEGG pathway ofa03060
Class: Genetic Information Processing > Folding, sorting and degradation
